Organism: Papillibacter cinnamivorans DSM 12816. Proteins placed by automatic annotation (unreviewed entries).

Sub-pathway: L-valine from pyruvate
Step 1 of 4: acetolactate synthase (EC 2.2.1.6). Genes: SAMN02745168_2221 (A0A1W2BI53), SAMN02745168_2220 (A0A1W2BIA2)
  2 pyruvate + H(+) = (2S)-2-acetolactate + CO2 [RHEA:25249]
Step 2 of 4: ketol-acid reductoisomerase (NADP(+)) (EC 1.1.1.86); ketol-acid reductoisomerase [NAD(P)(+)] (EC 1.1.1.383). Genes: ilvC (SAMN02745168_2219, A0A1W2BI77)
  (2R)-2,3-dihydroxy-3-methylbutanoate + NADP(+) = (2S)-2-acetolactate + NADPH + H(+) [RHEA:22068]
  (2R,3R)-2,3-dihydroxy-3-methylpentanoate + NADP(+) = (S)-2-ethyl-2-hydroxy-3-oxobutanoate + NADPH + H(+) [RHEA:13493]
Step 3 of 4: dihydroxy-acid dehydratase (EC 4.2.1.9). Genes: ilvD (SAMN02745168_2218, A0A1W2BIT6)
  (2R,3R)-2,3-dihydroxy-3-methylpentanoate = (S)-3-methyl-2-oxopentanoate + H2O [RHEA:27694]
  (2R)-2,3-dihydroxy-3-methylbutanoate = 3-methyl-2-oxobutanoate + H2O [RHEA:24809]
Step 4 of 4: branched-chain-amino-acid transaminase (EC 2.6.1.42). Genes: SAMN02745168_1584 (A0A1W2A740)
  L-isoleucine + 2-oxoglutarate = (S)-3-methyl-2-oxopentanoate + L-glutamate [RHEA:24801]
  L-leucine + 2-oxoglutarate = 4-methyl-2-oxopentanoate + L-glutamate [RHEA:18321]
  L-valine + 2-oxoglutarate = 3-methyl-2-oxobutanoate + L-glutamate [RHEA:24813]

Pathway: L-valine biosynthesis (amino-acid biosynthesis) in Papillibacter cinnamivorans DSM 12816.
